Spermidine biosynthesis in Alloalcanivorax dieselolei B5

Class: Amine and polyamine biosynthesis. Proteins placed by automatic annotation (unreviewed entries).

Sub-pathway: spermidine from putrescine
Step 1 of 1: spermidine synthase (EC 2.5.1.16). Genes: speE (B5T_04169, K0CFY3)
  S-adenosyl 3-(methylsulfanyl)propylamine + putrescine = S-methyl-5'-thioadenosine + spermidine + H(+) [RHEA:12721]
